Clusters of the STRING functional association network
Organism: Ralstonia insidiosa

FKBP-type peptidyl-prolyl cis-trans isomerase domain, and Translation initiation factor activity: ACS15_2251, ACS15_2252, ACS15_2253, ACS15_2698, ACS15_4546
Mixed, incl. DUS-like, FMN-binding domain, and Chromatin: ACS15_0508, dusB, ACS15_0510, ACS15_1464, ACS15_1465, ACS15_1466, ACS15_1467, dusC, ACS15_1575, rimO, ACS15_1578, dusA
DUS-like, FMN-binding domain, and Chromatin: ACS15_0508, dusB, ACS15_0510, ACS15_1465, dusC, dusA
Mixed, incl. Oxidoreductase activity, acting on a sulfur group of donors, and Iron-sulfur cluster assembly: ACS15_0270, ACS15_0314, ACS15_0315, ACS15_0317, grxC, ACS15_0336, ACS15_0495, ACS15_0496, erpA, ACS15_0736, ACS15_0856, msrA, ACS15_0875, ahpD, ACS15_1587, ACS15_1654, ACS15_1655, ispZ, msrB, selO, ACS15_2051, ACS15_2178, ACS15_2262, iscX, fdx, hscA, hscB, ACS15_2378, iscA, iscU, iscS, iscR, ACS15_2415, ACS15_2549, trxB, ACS15_2678, ACS15_2715, ACS15_2758, ACS15_2759, ACS15_2760, ACS15_2825, katG, ACS15_2935, fur, ACS15_3066, tpx, grxD, cyaY, dsbD, sufS, ACS15_5206, ACS15_5607, ahpC, ahpF
Mixed, incl. Thioredoxin domain, and Reactive oxygen species metabolic process: ACS15_0270, ACS15_0315, ACS15_0317, grxC, ACS15_0336, ACS15_0736, ACS15_0856, msrA, ACS15_0875, ahpD, ACS15_1587, ACS15_1654, ACS15_1655, ispZ, msrB, selO, ACS15_2051, ACS15_2178, ACS15_2262, trxB, ACS15_2678, ACS15_2715, ACS15_2825, katG, ACS15_2935, fur, ACS15_3066, tpx, grxD, dsbD, sufS, ACS15_5206, ACS15_5607, ahpC, ahpF
Thioredoxin domain, and Reactive oxygen species metabolic process: ACS15_0270, ACS15_0336, ACS15_0736, ACS15_0856, msrA, ACS15_0875, ahpD, ACS15_1587, msrB, ACS15_2051, ACS15_2178, ACS15_2262, trxB, ACS15_2678, ACS15_2715, ACS15_2825, katG, ACS15_2935, fur, ACS15_3066, tpx, dsbD, sufS, ACS15_5206, ACS15_5607, ahpC, ahpF
Mixed, incl. Reactive oxygen species metabolic process, and Peroxiredoxin, AhpC-type: ACS15_0856, ACS15_0875, ACS15_2051, ACS15_2178, ACS15_2262, trxB, ACS15_2715, ACS15_2825, katG, ACS15_2935, tpx, sufS, ahpC, ahpF
Catalase activity, and Thioredoxin-like fold: ACS15_2715, katG, ACS15_2935, ahpC, ahpF
Peroxiredoxin, AhpC-type, and Response to superoxide: ACS15_0856, ACS15_2051, ACS15_2178, ACS15_2262, trxB, sufS
Cytochrome complex assembly, and Oxidoreductase activity, acting on a sulfur group of donors, disulfide as acceptor: ACS15_0270, msrA, msrB, ACS15_3066, dsbD
Mixed, incl. Glutaredoxin, and BolA protein: ACS15_1654, ACS15_1655, ispZ, selO, grxD
Mixed, incl. Iron-sulfur cluster assembly, and Sulfur relay system: ACS15_0314, ACS15_0495, ACS15_0496, erpA, iscX, fdx, hscA, hscB, ACS15_2378, iscA, iscU, iscS, iscR, ACS15_2415, ACS15_2549, ACS15_2758, ACS15_2759, ACS15_2760, cyaY
Iron-sulfur cluster assembly, and Sulfur relay system: ACS15_0314, iscX, fdx, hscA, hscB, iscA, iscU, iscS, iscR, ACS15_2415, ACS15_2549, cyaY
Iron-sulfur cluster assembly: iscX, fdx, hscB, iscA, iscU
Glutathione metabolism, and Glutamate synthase domain: ACS15_0234, gshA, gshB, ACS15_0651, ACS15_0652, ACS15_0703, ACS15_0704, pxpA, ACS15_0878, ACS15_0882, ACS15_1011, ACS15_1012, pxpA-2, ACS15_1014, ACS15_1015, ACS15_1016, ACS15_1017, pcp, pepN, ACS15_1153, ACS15_1707, ACS15_2423, pepA, ACS15_2787, ACS15_2928, ACS15_3004, ACS15_3005, ACS15_3136, gltD, ACS15_3325, ACS15_3452, ACS15_3595, gst, ACS15_3805, ACS15_3892, ggt, ACS15_4936, ACS15_5353, ACS15_5494
Glutathione metabolism: ACS15_0234, gshA, gshB, ACS15_0878, ACS15_0882, pepN, ACS15_1153, ACS15_1707, ACS15_2423, pepA, ACS15_2787, ACS15_2928, ACS15_3004, ACS15_3136, ACS15_3452, ACS15_3595, gst, ACS15_3805, ACS15_3892, ggt, ACS15_4936, ACS15_5353, ACS15_5494
Glutathione metabolism: ACS15_0234, ACS15_0878, ACS15_0882, ACS15_1153, ACS15_1707, ACS15_2423, ACS15_2787, ACS15_2928, ACS15_3004, ACS15_3136, ACS15_3452, gst, ACS15_3805, ACS15_3892, ggt, ACS15_5353, ACS15_5494
Glutathione metabolism: ACS15_0234, ACS15_0878, ACS15_0882, ACS15_1153, ACS15_2423, ACS15_2787, ACS15_2928, ACS15_3136, ACS15_3805, ACS15_3892, ggt, ACS15_5494
Glutathione peroxidase, and Gamma-glutamyltranspeptidase: ACS15_0234, ACS15_1153, ACS15_2787, ACS15_2928, ACS15_3136, ggt
Mixed, incl. Peptidase family M1 domain, and Macro domain-like: gshA, gshB, pepN, pepA, ACS15_3595, ACS15_4936
Mixed, incl. Cyclophilin-like domain superfamily, and LamB/YcsF family: ACS15_0703, ACS15_0704, pxpA, ACS15_1011, ACS15_1012, pxpA-2, ACS15_1014, ACS15_1015, ACS15_1016, ACS15_1017, pcp, ACS15_3005, gltD, ACS15_3325
Cyclophilin-like domain superfamily, and LamB/YcsF family: ACS15_0703, ACS15_0704, pxpA, ACS15_1011, ACS15_1012, pxpA-2
Protein of unknown function (DUF979), and Thiol protease: ACS15_1014, ACS15_1015, ACS15_1016, ACS15_1017, pcp
Arginine biosynthesis, and Arginine and proline metabolism: dapF, argC, ACS15_0075, rocD, ACS15_0483, dapA, ACS15_0804, asd, ACS15_1582, ACS15_2042, argA, ACS15_2228, dapA-2, argH, argD, argG, argF, proC, ACS15_2972, proA, dapB, ACS15_3110, proB, argJ, ACS15_3167, lysA, ACS15_3437, putA, ACS15_3655, argC-2, argB, ACS15_4553, ACS15_5236, ACS15_5237, pip, ACS15_5498, ACS15_5617
Arginine biosynthesis, and Lysine biosynthesis: dapF, argC, ACS15_0075, rocD, ACS15_0483, dapA, ACS15_0804, asd, ACS15_1582, ACS15_2042, argA, ACS15_2228, dapA-2, argH, argD, argG, argF, ACS15_2972, dapB, argJ, ACS15_3167, lysA, ACS15_3437, argC-2, argB, ACS15_5236, ACS15_5237, ACS15_5617
Arginine metabolic process, and Lysine biosynthesis: dapF, argC, ACS15_0075, rocD, dapA, asd, ACS15_1582, argA, ACS15_2228, dapA-2, argH, argD, argG, argF, dapB, argJ, ACS15_3167, lysA, argC-2, argB
Arginine biosynthesis: argC, ACS15_1582, argA, argH, argD, argG, argF, argJ, ACS15_3167, argC-2, argB
Ornithine metabolic process, and Methione N-acyltransferase activity: argA, argH, argG, argF, argJ, argB
Lysine biosynthesis, and Threonine biosynthetic process: dapF, dapA, asd, ACS15_2228, dapA-2, dapB, lysA
Arginine biosynthesis: ACS15_0483, ACS15_0804, ACS15_2042, ACS15_2972, ACS15_5617
Peptidase S33, and Proline biosynthesis: proC, ACS15_3110, ACS15_3655, ACS15_4553, pip
Tyrosine metabolism, and Aromatic amino acid family biosynthetic process, prephenate pathway: mhpD2, ACS15_0225, ACS15_0347, maiA, ACS15_0697, ACS15_2391, ACS15_2502, hisC, pheA, pheC, hisC-3, hppD, phhA, ACS15_3659, ACS15_4245, ACS15_4251, ACS15_4262, ACS15_4327, hmgA, fahA, ACS15_5296, ACS15_5776
Novobiocin biosynthesis, and Chorismate mutase type II: ACS15_0697, ACS15_2391, ACS15_2502, hisC, pheA, pheC, hisC-3, ACS15_4327, ACS15_5296, ACS15_5776
Novobiocin biosynthesis: ACS15_0697, ACS15_2502, hisC, pheA, hisC-3
Mixed, incl. L-phenylalanine catabolic process, and 4-hydroxyphenylpyruvate dioxygenase, N-terminal: mhpD2, ACS15_0225, ACS15_0347, maiA, hppD, phhA, ACS15_3659, ACS15_4245, ACS15_4251, hmgA, fahA
4-hydroxyphenylpyruvate dioxygenase, N-terminal, and L-phenylalanine catabolic process: hppD, phhA, ACS15_3659, ACS15_4245, ACS15_4251, hmgA
Histidine metabolism, and Asparaginase activity: ACS15_1977, ACS15_2063, ACS15_2814, hutG, hutI, hutG-2, hutH, hutU, hutC, aspD, aspT
Histidine metabolism: hutG, hutI, hutG-2, hutH, hutU
Mixed, incl. Aromatic amino acid family biosynthetic process, and Histidine biosynthetic process: ACS15_0240, ACS15_0241, ACS15_0242, ACS15_0341, pdxA, ksgA, fimV, truA, trpF, trpB, ACS15_1188, trpA, aroE-2, aroQ, aroC, hisZ, aroA, ACS15_2878, ACS15_2914, aroE, aroQ-2, apaG, rpe, ACS15_3187, trpE, ACS15_3189, ACS15_3190, trpD, trpC, ACS15_3193, ung, tatC, tatB, tatA, ACS15_3302, hisE, hisI, hisF, hisA, hisH, ACS15_3308, hisB, hisC-2, hisD, hisG, ACS15_3314, ACS15_3315, ACS15_3316, ACS15_3317, ACS15_3318, ACS15_3319, ACS15_3320, ACS15_3321, ACS15_3322, aroB, aroK, ACS15_4247, ACS15_4287, ACS15_4482
Aromatic amino acid family biosynthetic process, and Photosynthesis, dark reaction: ACS15_0341, pdxA, ksgA, fimV, truA, trpF, trpB, ACS15_1188, trpA, aroE-2, aroQ, aroC, aroA, ACS15_2878, ACS15_2914, aroE, aroQ-2, apaG, rpe, ACS15_3187, trpE, ACS15_3189, ACS15_3190, trpD, trpC, ACS15_3193, ung, aroB, aroK, ACS15_4247, ACS15_4287
